Transport, Outer Membrane Porin in Robiginitomaculum antarcticum DSM 21748
Subsystem of EMBL GEMs Robiginitomaculum antarcticum DSM 21748, a genome-scale metabolic model of Robiginitomaculum antarcticum DSM 21748. It holds 58 reactions and 4 genes.
The model file names no subsystems; reactions are grouped by the subsystem or pathway that their identifiers have in BiGG, VMH, KEGG or MetaCyc, so a group may be only a fragment of its pathway.

- L-alanine-D-glutamate-meso-2,6-diaminoheptanedioate [extracellular space] <-> L-alanine-D-glutamate-meso-2,6-diaminoheptanedioate [periplasm]. LalaDgluMdap (tripeptide) transport via diffusion (extracellular to periplasm), no gene assigned.
- Acetate [extracellular space] <-> Acetate [periplasm]. Acetate transport via diffusion (extracellular to periplasm), encoded by WP_083899043.1.
- D-Alanyl-D-alanine [extracellular space] <-> D-Alanyl-D-alanine [periplasm]. D-alanyl-D-alanine (DalaDala) transport via diffusion (extracellular to periplasm), no gene assigned.
- Butyrate (n-C4:0) [extracellular space] <-> Butyrate (n-C4:0) [periplasm]. Butyrate transport via diffusion (extracellular to periplasm), encoded by WP_083899043.1.
- Calcium [extracellular space] <-> Calcium [periplasm]. Calcium (Ca+2) transport via diffusion (extracellular to periplasm) (EC 3.6.3.8), encoded by WP_083899043.1.
- Cadmium [extracellular space] <-> Cadmium [periplasm]. Cadmium (Cd+2) transport via diffusion (extracellular to periplasm), encoded by WP_083899043.1.
- Choline [extracellular space] <-> Choline [periplasm]. Choline transport via diffusion (extracellular to periplasm), no gene assigned.
- Chloride [extracellular space] <-> Chloride [periplasm]. Chloride (Cl-1) transport via diffusion (extracellular to periplasm), encoded by WP_083899043.1.
- CO2 [extracellular space] <-> CO2 [periplasm]. CO2 transport via diffusion (extracellular to periplasm), encoded by WP_083899043.1.
- Co2+ [extracellular space] <-> Co2+ [periplasm]. Cobalt (Co+2) transport via diffusion (extracellular to periplasm), encoded by WP_083899043.1.
- Cu2+ [extracellular space] <-> Cu2+ [periplasm]. Copper (Cu+2) transport via diffusion (extracellular to periplasm), encoded by WP_083899043.1.
- Cu+ [extracellular space] <-> Cu+ [periplasm]. Copper (Cu+1) transport via diffusion (extracellular to periplasm), encoded by WP_083899043.1.
- L-Cysteine [extracellular space] <-> L-Cysteine [periplasm]. L-cysteine transport via diffusion (extracellular to periplasm), no gene assigned.
- D-Alanine [extracellular space] <-> D-Alanine [periplasm]. D-Alanine transport via diffusion (extracellular to periplasm), no gene assigned.
- D Arabinose [extracellular space] <-> D Arabinose [periplasm]. D-arabinose transport via diffusion (extracellular to periplasm), encoded by WP_017931031.1.
- Decanoate (n-C10:0) [extracellular space] <-> Decanoate (n-C10:0) [periplasm]. Decanoate transport via diffusion (extracellular to periplasm), no gene assigned.
- Ethanol [extracellular space] <-> Ethanol [periplasm]. Ethanol transport via diffusion (extracellular to periplasm), encoded by WP_083899043.1.
- Fe2+ [extracellular space] <-> Fe2+ [periplasm]. Iron (II) transport via diffusion (extracellular to periplasm), encoded by WP_083899043.1.
- Fe3+ [extracellular space] <-> Fe3+ [periplasm]. Iron (III) transport via diffusion (extracellular to periplasm), encoded by WP_083899043.1.
- Formate [extracellular space] <-> Formate [periplasm]. Formate transport via diffusion (extracellular to periplasm), encoded by WP_083899043.1.
- D-Fructose [extracellular space] <-> D-Fructose [periplasm]. D-fructose transport via diffusion (extracellular to periplasm), no gene assigned.
- D-Galactose [extracellular space] <-> D-Galactose [periplasm]. D-galactose transport via diffusion (extracellular to periplasm), no gene assigned.
- D-Galacturonate [extracellular space] <-> D-Galacturonate [periplasm]. D-galacturonate transport via diffusion (extracellular to periplasm), encoded by WP_083899043.1.
- D-Glucose [extracellular space] <-> D-Glucose [periplasm]. Glucose transport via diffusion (extracellular to periplasm), no gene assigned.
- D-Glucuronate [extracellular space] <-> D-Glucuronate [periplasm]. D-glucuronat transport via diffusion (extracellular to periplasm), encoded by WP_083899043.1.
- Glycerol [extracellular space] <-> Glycerol [periplasm]. Glycerol transport via diffusion (extracellular to periplasm), encoded by WP_083899043.1.
- H2O [extracellular space] <-> H2O [periplasm]. H2O transport via diffusion (extracellular to periplasm), encoded by WP_017930823.1 or WP_017931706.1 or WP_083899043.1 (can also be spontaneous).
- H2 [extracellular space] <-> H2 [periplasm]. Hydrogen transport via diffusion (extracellular to periplasm), encoded by WP_083899043.1.
- H+ [extracellular space] <-> H+ [periplasm]. Proton transport via diffusion (extracellular to periplasm), encoded by WP_083899043.1.
- Hexanoate (n-C6:0) [extracellular space] <-> Hexanoate (n-C6:0) [periplasm]. Hexanoate transport via diffusion (extracellular to periplasm), no gene assigned.
- L-Isoleucine [extracellular space] <-> L-Isoleucine [periplasm]. L-isoleucine transport via diffusion (extracellular to periplasm), encoded by WP_083899043.1.
- Myo-Inositol [extracellular space] <-> Myo-Inositol [periplasm]. Inositol transport via diffusion (extracellular to periplasm), no gene assigned.
- Potassium [extracellular space] <-> Potassium [periplasm]. Potassium transport via diffusion (extracellular to periplasm), encoded by WP_083899043.1.
- L-alanine-D-glutamate [extracellular space] <-> L-alanine-D-glutamate [periplasm]. L-alanyl-D-glutamate transport via diffusion (extracellular to periplasm), no gene assigned.
- L-alanine-L-glutamate [extracellular space] <-> L-alanine-L-glutamate [periplasm]. L-alanyl-L-glutamate transport via diffusion (extracellular to periplasm), no gene assigned.
- Lactose [extracellular space] <-> Lactose [periplasm]. Lactose transport via diffusion (extracellular to periplasm), no gene assigned.
- L-Leucine [extracellular space] <-> L-Leucine [periplasm]. L-leucine transport via diffusion (extracellular to periplasm), encoded by WP_083899043.1.
- L-Lysine [extracellular space] <-> L-Lysine [periplasm]. L-lysine transport via diffusion (extracellular to periplasm), encoded by WP_083899043.1.
- Methanol [extracellular space] <-> Methanol [periplasm]. Methanol transport via diffusion (extracellular to periplasm), encoded by WP_083899043.1.
- Magnesium [extracellular space] <-> Magnesium [periplasm]. Magnesium (Mg+2) transport via diffusion (extracellular to periplasm), encoded by WP_083899043.1.
- Mn2+ [extracellular space] <-> Mn2+ [periplasm]. Manganese (Mn+2) transport via diffusion (extracellular to periplasm), encoded by WP_083899043.1.
- Sodium [extracellular space] <-> Sodium [periplasm]. Sodium transport via diffusion (extracellular to periplasm), encoded by WP_083899043.1.
- Ammonium [extracellular space] <-> Ammonium [periplasm]. Ammonia transport via diffusion (extracellular to periplasm), encoded by WP_083899043.1 (can also be spontaneous).
- Nickel [extracellular space] <-> Nickel [periplasm]. Nickel transport via diffusion (extracellular to periplasm), encoded by WP_083899043.1.
- Nitrite [extracellular space] <-> Nitrite [periplasm]. Nitrite transport via diffusion (extracellular to periplasm), encoded by WP_083899043.1.
- Nitrate [extracellular space] <-> Nitrate [periplasm]. Nitrate transport via diffusion (extracellular to periplasm), encoded by WP_083899043.1.
- Octanoate (n-C8:0) [extracellular space] <-> Octanoate (n-C8:0) [periplasm]. Octanoate transport via diffusion (extracellular to periplasm), no gene assigned.
- Phosphate [extracellular space] <-> Phosphate [periplasm]. Phosphate transport via diffusion (extracellular to periplasm), encoded by WP_083899043.1.
- Propionate (n-C3:0) [extracellular space] <-> Propionate (n-C3:0) [periplasm]. Propionate transport via diffusion, encoded by WP_083899043.1.
- L-Prolinylglycine [extracellular space] <-> L-Prolinylglycine [periplasm]. L-Prolinylglycine transport via diffusion (extracellular to periplasm), no gene assigned.
- L-Proline [extracellular space] <-> L-Proline [periplasm]. L-proline transport via diffusion (extracellular to periplasm), no gene assigned.
- Pyruvate [extracellular space] <-> Pyruvate [periplasm]. Pyruvate transport via diffusion (extracellular to periplasm), encoded by WP_083899043.1.
- L-Serine [extracellular space] <-> L-Serine [periplasm]. L-serine transport via diffusion (extracellular to periplasm), no gene assigned.
- Sulfate [extracellular space] <-> Sulfate [periplasm]. Sulfate transport via diffusion (extracellular to periplasm), encoded by WP_083899043.1.
- D-tartrate [extracellular space] <-> D-tartrate [periplasm]. D-tartrate transport via diffusion (extracellular to periplasm), no gene assigned.
- L-Threonine [extracellular space] <-> L-Threonine [periplasm]. L-threonine transport via diffusion (extracellular to periplasm), no gene assigned.
- L-Valine [extracellular space] <-> L-Valine [periplasm]. L-valine transport via diffusion (extracellular to periplasm), encoded by WP_083899043.1.
- Zinc [extracellular space] <-> Zinc [periplasm]. Zinc (Zn+2) transport via diffusion (extracellular to periplasm), encoded by WP_083899043.1.

Genes: WP_083899043.1, WP_017931031.1, WP_017930823.1, WP_017931706.1